A KEGG organism pathway
Organism: Paenibacillus woosongensis (Prokaryotes > Bacteria > Bacilli > Paenibacillus)
Derived from the reference map by orthology, which does not show that the pathway is active here.

Reaction sequence 1
1) D-Glucose 1-phosphate => dTDP-glucose. dTTP + D-Glucose 1-phosphate <=> Diphosphate + dTDP-glucose (R02328, EC 2.7.7.24). Catalysed by glucose-1-phosphate thymidylyltransferase: QNH46_06805, QNH46_21830.
2) dTDP-glucose => dTDP-4-oxo-6-deoxy-D-glucose. dTDP-glucose <=> dTDP-4-oxo-6-deoxy-D-glucose + H2O (R06513, EC 4.2.1.46). Catalysed by dTDP-glucose 4,6-dehydratase: rfbB (QNH46_21820).
3) dTDP-4-oxo-6-deoxy-D-glucose <=> dTDP-4-dehydro-beta-L-rhamnose (R06514, EC 5.1.3.13). Catalysed by dTDP-4-dehydrorhamnose 3,5-epimerase: rfbC (QNH46_21825).
4) dTDP-4-dehydro-beta-L-rhamnose => dTDP-L-rhamnose. dTDP-L-rhamnose + NADP+ <=> dTDP-4-dehydro-beta-L-rhamnose + NADPH + H+ (R02777, EC 1.1.1.133). Catalysed by dTDP-4-dehydrorhamnose reductase: QNH46_06860, rfbD (QNH46_21815).

The pathway described above: Polyketide sugar unit biosynthesis - Paenibacillus woosongensis
KEGG pathway pwn00523
Class: Metabolism > Metabolism of terpenoids and polyketides

Modules complete in this genome
- dTDP-L-Rha biosynthesis, Glc-1P => dTDP-L-Rha (M00793)
